Regulon: Sme2.5_04149.1_g00004.1 targets (part 1 of 2)
Species: Solanum melongena
Database: PlantRegMap
Method: promoter scan with the factor's binding motif, no further support

Genes with the motif in their promoter (1458):
Sme2.5_08839.1_g00002.1, Sme2.5_12398.1_g00002.1, Sme2.5_00399.1_g00010.1, Sme2.5_08036.1_g00002.1, Sme2.5_02717.1_g00001.1, Sme2.5_03700.1_g00003.1, Sme2.5_14375.1_g00002.1, Sme2.5_06251.1_g00004.1, Sme2.5_00081.1_g00001.1, Sme2.5_07779.1_g00002.1, Sme2.5_11902.1_g00004.1, Sme2.5_00956.1_g00011.1, Sme2.5_00171.1_g00011.1, Sme2.5_01572.1_g00004.1, Sme2.5_10570.1_g00002.1, Sme2.5_03526.1_g00002.1, Sme2.5_01688.1_g00003.1, Sme2.5_02296.1_g00007.1, Sme2.5_24080.1_g00001.1, Sme2.5_02971.1_g00006.1, Sme2.5_08663.1_g00004.1, Sme2.5_04071.1_g00003.1, Sme2.5_00761.1_g00008.1, Sme2.5_02007.1_g00006.1, Sme2.5_05964.1_g00004.1,
Sme2.5_01826.1_g00004.1, Sme2.5_12538.1_g00001.1, Sme2.5_05130.1_g00002.1, Sme2.5_08944.1_g00001.1, Sme2.5_02636.1_g00001.1, Sme2.5_04726.1_g00002.1, Sme2.5_06581.1_g00002.1, Sme2.5_12760.1_g00001.1, Sme2.5_07559.1_g00003.1, Sme2.5_01868.1_g00005.1, Sme2.5_01362.1_g00003.1, Sme2.5_25241.1_g00002.1, Sme2.5_05496.1_g00001.1, Sme2.5_09301.1_g00002.1, Sme2.5_11006.1_g00002.1, Sme2.5_14251.1_g00001.1, Sme2.5_00182.1_g00001.1, Sme2.5_03479.1_g00007.1, Sme2.5_00559.1_g00005.1, Sme2.5_01741.1_g00021.1, Sme2.5_03012.1_g00003.1, Sme2.5_13435.1_g00001.1, Sme2.5_03297.1_g00005.1, Sme2.5_01059.1_g00005.1, Sme2.5_07496.1_g00004.1,
Sme2.5_06214.1_g00005.1, Sme2.5_00496.1_g00009.1, Sme2.5_24715.1_g00001.1, Sme2.5_02451.1_g00003.1, Sme2.5_02096.1_g00003.1, Sme2.5_03218.1_g00010.1, Sme2.5_00545.1_g00009.1, Sme2.5_09426.1_g00002.1, Sme2.5_00974.1_g00001.1, Sme2.5_06992.1_g00001.1, Sme2.5_15442.1_g00001.1, Sme2.5_04660.1_g00006.1, Sme2.5_06209.1_g00001.1, Sme2.5_04681.1_g00003.1, Sme2.5_04169.1_g00004.1, Sme2.5_17524.1_g00001.1, Sme2.5_01479.1_g00004.1, Sme2.5_07313.1_g00005.1, Sme2.5_02845.1_g00012.1, Sme2.5_00054.1_g00018.1, Sme2.5_00623.1_g00021.1, Sme2.5_18384.1_g00001.1, Sme2.5_00571.1_g00006.1, Sme2.5_17600.1_g00001.1, Sme2.5_00001.1_g00054.1,
Sme2.5_00665.1_g00003.1, Sme2.5_11136.1_g00002.1, Sme2.5_16913.1_g00001.1, Sme2.5_00172.1_g00016.1, Sme2.5_04938.1_g00005.1, Sme2.5_00182.1_g00007.1, Sme2.5_11708.1_g00003.1, Sme2.5_00166.1_g00005.1, Sme2.5_06739.1_g00004.1, Sme2.5_09973.1_g00002.1, Sme2.5_11385.1_g00002.1, Sme2.5_01790.1_g00005.1, Sme2.5_04084.1_g00006.1, Sme2.5_03856.1_g00006.1, Sme2.5_00049.1_g00018.1, Sme2.5_04091.1_g00005.1, Sme2.5_30726.1_g00001.1, Sme2.5_00507.1_g00004.1, Sme2.5_09293.1_g00002.1, Sme2.5_10468.1_g00002.1, Sme2.5_04102.1_g00014.1, Sme2.5_08186.1_g00003.1, Sme2.5_06274.1_g00003.1, Sme2.5_14247.1_g00002.1, Sme2.5_13251.1_g00002.1,
Sme2.5_22478.1_g00001.1, Sme2.5_03975.1_g00001.1, Sme2.5_06897.1_g00001.1, Sme2.5_12568.1_g00002.1, Sme2.5_01487.1_g00002.1, Sme2.5_00593.1_g00003.1, Sme2.5_02898.1_g00001.1, Sme2.5_06839.1_g00006.1, Sme2.5_08441.1_g00002.1, Sme2.5_00280.1_g00016.1, Sme2.5_05347.1_g00002.1, Sme2.5_02732.1_g00007.1, Sme2.5_00230.1_g00012.1, Sme2.5_02397.1_g00009.1, Sme2.5_01344.1_g00005.1, Sme2.5_05841.1_g00005.1, Sme2.5_01022.1_g00001.1, Sme2.5_05249.1_g00005.1, Sme2.5_12515.1_g00001.1, Sme2.5_13842.1_g00002.1, Sme2.5_16018.1_g00001.1, Sme2.5_02440.1_g00004.1, Sme2.5_02361.1_g00005.1, Sme2.5_21212.1_g00001.1, Sme2.5_02264.1_g00002.1,
Sme2.5_07818.1_g00003.1, Sme2.5_07192.1_g00003.1, Sme2.5_00411.1_g00001.1, Sme2.5_14021.1_g00001.1, Sme2.5_02807.1_g00002.1, Sme2.5_00326.1_g00010.1, Sme2.5_03500.1_g00006.1, Sme2.5_00808.1_g00005.1, Sme2.5_05135.1_g00001.1, Sme2.5_03118.1_g00001.1, Sme2.5_04934.1_g00002.1, Sme2.5_10885.1_g00001.1, Sme2.5_03405.1_g00002.1, Sme2.5_01934.1_g00005.1, Sme2.5_02698.1_g00004.1, Sme2.5_02734.1_g00004.1, Sme2.5_00053.1_g00013.1, Sme2.5_16724.1_g00002.1, Sme2.5_22251.1_g00001.1, Sme2.5_01010.1_g00002.1, Sme2.5_04594.1_g00001.1, Sme2.5_00063.1_g00004.1, Sme2.5_01587.1_g00006.1, Sme2.5_02897.1_g00002.1, Sme2.5_02404.1_g00005.1,
Sme2.5_10111.1_g00002.1, Sme2.5_00805.1_g00004.1, Sme2.5_04555.1_g00004.1, Sme2.5_08463.1_g00001.1, Sme2.5_03563.1_g00004.1, Sme2.5_03189.1_g00003.1, Sme2.5_06341.1_g00002.1, Sme2.5_07766.1_g00001.1, Sme2.5_01201.1_g00001.1, Sme2.5_05459.1_g00004.1, Sme2.5_02965.1_g00006.1, Sme2.5_04018.1_g00006.1, Sme2.5_09446.1_g00003.1, Sme2.5_02568.1_g00008.1, Sme2.5_03391.1_g00003.1, Sme2.5_02824.1_g00006.1, Sme2.5_12564.1_g00001.1, Sme2.5_13616.1_g00001.1, Sme2.5_08089.1_g00003.1, Sme2.5_03389.1_g00007.1, Sme2.5_09462.1_g00004.1, Sme2.5_00969.1_g00002.1, Sme2.5_12105.1_g00001.1, Sme2.5_02286.1_g00004.1, Sme2.5_06339.1_g00003.1,
Sme2.5_00971.1_g00019.1, Sme2.5_19819.1_g00001.1, Sme2.5_09267.1_g00003.1, Sme2.5_03703.1_g00001.1, Sme2.5_06231.1_g00001.1, Sme2.5_00082.1_g00005.1, Sme2.5_08003.1_g00001.1, Sme2.5_16061.1_g00003.1, Sme2.5_05427.1_g00002.1, Sme2.5_07251.1_g00003.1, Sme2.5_00357.1_g00006.1, Sme2.5_01709.1_g00003.1, Sme2.5_04158.1_g00008.1, Sme2.5_00186.1_g00017.1, Sme2.5_00416.1_g00012.1, Sme2.5_09760.1_g00004.1, Sme2.5_05566.1_g00001.1, Sme2.5_06447.1_g00004.1, Sme2.5_04854.1_g00007.1, Sme2.5_13114.1_g00001.1, Sme2.5_02944.1_g00005.1, Sme2.5_00091.1_g00008.1, Sme2.5_02663.1_g00003.1, Sme2.5_02591.1_g00009.1, Sme2.5_00166.1_g00014.1,
Sme2.5_08279.1_g00002.1, Sme2.5_01129.1_g00012.1, Sme2.5_00308.1_g00004.1, Sme2.5_10905.1_g00001.1, Sme2.5_00019.1_g00003.1, Sme2.5_07092.1_g00001.1, Sme2.5_01270.1_g00015.1, Sme2.5_05957.1_g00001.1, Sme2.5_04521.1_g00001.1, Sme2.5_06357.1_g00001.1, Sme2.5_16302.1_g00001.1, Sme2.5_00539.1_g00002.1, Sme2.5_13601.1_g00001.1, Sme2.5_02548.1_g00003.1, Sme2.5_14001.1_g00001.1, Sme2.5_03233.1_g00007.1, Sme2.5_03197.1_g00001.1, Sme2.5_00096.1_g00001.1, Sme2.5_04678.1_g00003.1, Sme2.5_17627.1_g00002.1, Sme2.5_05620.1_g00003.1, Sme2.5_03129.1_g00013.1, Sme2.5_18404.1_g00002.1, Sme2.5_04417.1_g00003.1, Sme2.5_01735.1_g00009.1,
Sme2.5_16649.1_g00001.1, Sme2.5_12197.1_g00001.1, Sme2.5_03963.1_g00009.1, Sme2.5_04552.1_g00005.1, Sme2.5_00306.1_g00007.1, Sme2.5_10093.1_g00001.1, Sme2.5_20505.1_g00001.1, Sme2.5_03411.1_g00009.1, Sme2.5_02998.1_g00002.1, Sme2.5_15809.1_g00001.1, Sme2.5_00209.1_g00017.1, Sme2.5_05143.1_g00001.1, Sme2.5_05600.1_g00010.1, Sme2.5_09097.1_g00001.1, Sme2.5_07992.1_g00002.1, Sme2.5_01981.1_g00001.1, Sme2.5_03110.1_g00012.1, Sme2.5_00046.1_g00003.1, Sme2.5_04442.1_g00001.1, Sme2.5_05372.1_g00002.1, Sme2.5_15234.1_g00002.1, Sme2.5_03473.1_g00001.1, Sme2.5_08576.1_g00003.1, Sme2.5_04997.1_g00004.1, Sme2.5_20285.1_g00001.1,
Sme2.5_02151.1_g00017.1, Sme2.5_01024.1_g00002.1, Sme2.5_04794.1_g00006.1, Sme2.5_19092.1_g00001.1, Sme2.5_02059.1_g00006.1, Sme2.5_05002.1_g00003.1, Sme2.5_00694.1_g00002.1, Sme2.5_23893.1_g00002.1, Sme2.5_02195.1_g00012.1, Sme2.5_09725.1_g00001.1, Sme2.5_01021.1_g00002.1, Sme2.5_01584.1_g00007.1, Sme2.5_07285.1_g00003.1, Sme2.5_00321.1_g00004.1, Sme2.5_00992.1_g00027.1, Sme2.5_04169.1_g00005.1, Sme2.5_06986.1_g00005.1, Sme2.5_15555.1_g00001.1, Sme2.5_05790.1_g00006.1, Sme2.5_00381.1_g00014.1, Sme2.5_01725.1_g00006.1, Sme2.5_03176.1_g00004.1, Sme2.5_00389.1_g00014.1, Sme2.5_11438.1_g00002.1, Sme2.5_25177.1_g00001.1,
Sme2.5_03297.1_g00006.1, Sme2.5_05232.1_g00009.1, Sme2.5_14213.1_g00001.1, Sme2.5_04723.1_g00004.1, Sme2.5_13387.1_g00001.1, Sme2.5_00748.1_g00011.1, Sme2.5_00964.1_g00008.1, Sme2.5_02418.1_g00001.1, Sme2.5_18806.1_g00001.1, Sme2.5_02837.1_g00003.1, Sme2.5_06926.1_g00006.1, Sme2.5_07238.1_g00001.1, Sme2.5_01762.1_g00007.1, Sme2.5_09039.1_g00001.1, Sme2.5_06828.1_g00001.1, Sme2.5_23529.1_g00001.1, Sme2.5_16752.1_g00001.1, Sme2.5_19270.1_g00001.1, Sme2.5_24778.1_g00001.1, Sme2.5_19738.1_g00001.1, Sme2.5_00885.1_g00005.1, Sme2.5_08318.1_g00001.1, Sme2.5_01218.1_g00008.1, Sme2.5_02967.1_g00001.1, Sme2.5_04179.1_g00001.1,
Sme2.5_02778.1_g00002.1, Sme2.5_16251.1_g00001.1, Sme2.5_03308.1_g00002.1, Sme2.5_00016.1_g00021.1, Sme2.5_06168.1_g00003.1, Sme2.5_00562.1_g00009.1, Sme2.5_16184.1_g00005.1, Sme2.5_10391.1_g00005.1, Sme2.5_07745.1_g00006.1, Sme2.5_00382.1_g00003.1, Sme2.5_11613.1_g00003.1, Sme2.5_03984.1_g00005.1, Sme2.5_10309.1_g00003.1, Sme2.5_10084.1_g00003.1, Sme2.5_02297.1_g00005.1, Sme2.5_08414.1_g00003.1, Sme2.5_14533.1_g00002.1, Sme2.5_04612.1_g00003.1, Sme2.5_01611.1_g00003.1, Sme2.5_02594.1_g00008.1, Sme2.5_11414.1_g00003.1, Sme2.5_12507.1_g00002.1, Sme2.5_01393.1_g00003.1, Sme2.5_00654.1_g00011.1, Sme2.5_26705.1_g00001.1,
Sme2.5_03024.1_g00001.1, Sme2.5_11628.1_g00004.1, Sme2.5_00833.1_g00001.1, Sme2.5_01212.1_g00008.1, Sme2.5_01485.1_g00009.1, Sme2.5_07071.1_g00001.1, Sme2.5_06970.1_g00004.1, Sme2.5_02994.1_g00002.1, Sme2.5_01576.1_g00003.1, Sme2.5_04399.1_g00003.1, Sme2.5_03271.1_g00008.1, Sme2.5_09930.1_g00001.1, Sme2.5_02840.1_g00001.1, Sme2.5_03641.1_g00004.1, Sme2.5_00188.1_g00009.1, Sme2.5_00871.1_g00001.1, Sme2.5_00031.1_g00014.1, Sme2.5_07881.1_g00003.1, Sme2.5_05027.1_g00002.1, Sme2.5_06171.1_g00008.1, Sme2.5_19357.1_g00001.1, Sme2.5_00965.1_g00011.1, Sme2.5_02609.1_g00003.1, Sme2.5_02071.1_g00007.1, Sme2.5_00209.1_g00008.1,
Sme2.5_18312.1_g00001.1, Sme2.5_00296.1_g00005.1, Sme2.5_00084.1_g00009.1, Sme2.5_03183.1_g00002.1, Sme2.5_01822.1_g00001.1, Sme2.5_02235.1_g00002.1, Sme2.5_20401.1_g00001.1, Sme2.5_13864.1_g00001.1, Sme2.5_00285.1_g00001.1, Sme2.5_03839.1_g00009.1, Sme2.5_03262.1_g00003.1, Sme2.5_02240.1_g00005.1, Sme2.5_09705.1_g00002.1, Sme2.5_05683.1_g00002.1, Sme2.5_03689.1_g00005.1, Sme2.5_10959.1_g00002.1, Sme2.5_05249.1_g00003.1, Sme2.5_02095.1_g00007.1, Sme2.5_11542.1_g00001.1, Sme2.5_00846.1_g00006.1, Sme2.5_02158.1_g00010.1, Sme2.5_00237.1_g00013.1, Sme2.5_01030.1_g00001.1, Sme2.5_00326.1_g00009.1, Sme2.5_06000.1_g00001.1,
Sme2.5_02179.1_g00003.1, Sme2.5_01187.1_g00010.1, Sme2.5_15259.1_g00001.1, Sme2.5_05641.1_g00004.1, Sme2.5_07145.1_g00005.1, Sme2.5_02332.1_g00002.1, Sme2.5_00899.1_g00005.1, Sme2.5_02782.1_g00011.1, Sme2.5_11403.1_g00001.1, Sme2.5_07763.1_g00003.1, Sme2.5_06727.1_g00002.1, Sme2.5_00576.1_g00008.1, Sme2.5_02282.1_g00006.1, Sme2.5_00362.1_g00009.1, Sme2.5_05191.1_g00004.1, Sme2.5_00035.1_g00012.1, Sme2.5_25841.1_g00002.1, Sme2.5_06140.1_g00002.1, Sme2.5_03135.1_g00004.1, Sme2.5_04477.1_g00007.1, Sme2.5_06282.1_g00002.1, Sme2.5_02376.1_g00008.1, Sme2.5_11598.1_g00002.1, Sme2.5_04806.1_g00003.1, Sme2.5_12328.1_g00001.1,
Sme2.5_02372.1_g00003.1, Sme2.5_05213.1_g00003.1, Sme2.5_07790.1_g00007.1, Sme2.5_00182.1_g00002.1, Sme2.5_33111.1_g00001.1, Sme2.5_00746.1_g00006.1, Sme2.5_04665.1_g00003.1, Sme2.5_18137.1_g00001.1, Sme2.5_03763.1_g00003.1, Sme2.5_01821.1_g00004.1, Sme2.5_03970.1_g00004.1, Sme2.5_02850.1_g00002.1, Sme2.5_01176.1_g00013.1, Sme2.5_02987.1_g00003.1, Sme2.5_04466.1_g00003.1, Sme2.5_01134.1_g00009.1, Sme2.5_01658.1_g00011.1, Sme2.5_04036.1_g00007.1, Sme2.5_14977.1_g00001.1, Sme2.5_09952.1_g00001.1, Sme2.5_01954.1_g00005.1, Sme2.5_02484.1_g00003.1, Sme2.5_12031.1_g00004.1, Sme2.5_02728.1_g00006.1, Sme2.5_00722.1_g00001.1,
Sme2.5_00093.1_g00004.1, Sme2.5_03700.1_g00001.1, Sme2.5_01027.1_g00015.1, Sme2.5_00257.1_g00009.1, Sme2.5_06261.1_g00002.1, Sme2.5_00799.1_g00012.1, Sme2.5_08699.1_g00002.1, Sme2.5_00233.1_g00011.1, Sme2.5_08108.1_g00003.1, Sme2.5_04771.1_g00011.1, Sme2.5_02548.1_g00002.1, Sme2.5_02300.1_g00008.1, Sme2.5_03507.1_g00006.1, Sme2.5_01144.1_g00007.1, Sme2.5_11598.1_g00001.1, Sme2.5_00064.1_g00007.1, Sme2.5_00153.1_g00008.1, Sme2.5_04372.1_g00002.1, Sme2.5_01444.1_g00005.1, Sme2.5_03693.1_g00003.1, Sme2.5_03367.1_g00006.1, Sme2.5_07330.1_g00004.1, Sme2.5_07682.1_g00005.1, Sme2.5_08486.1_g00002.1, Sme2.5_04026.1_g00001.1,
Sme2.5_08816.1_g00001.1, Sme2.5_01656.1_g00014.1, Sme2.5_01281.1_g00006.1, Sme2.5_00323.1_g00005.1, Sme2.5_01540.1_g00003.1, Sme2.5_02156.1_g00004.1, Sme2.5_11289.1_g00002.1, Sme2.5_04074.1_g00003.1, Sme2.5_08365.1_g00005.1, Sme2.5_01517.1_g00004.1, Sme2.5_09050.1_g00003.1, Sme2.5_00213.1_g00012.1, Sme2.5_00542.1_g00011.1, Sme2.5_03112.1_g00008.1, Sme2.5_01444.1_g00006.1, Sme2.5_00399.1_g00011.1, Sme2.5_10908.1_g00001.1, Sme2.5_00201.1_g00006.1, Sme2.5_06764.1_g00001.1, Sme2.5_01692.1_g00010.1, Sme2.5_02495.1_g00012.1, Sme2.5_05691.1_g00004.1, Sme2.5_13324.1_g00002.1, Sme2.5_18587.1_g00001.1, Sme2.5_18037.1_g00002.1,
Sme2.5_02924.1_g00002.1, Sme2.5_05130.1_g00001.1, Sme2.5_05262.1_g00004.1, Sme2.5_00747.1_g00012.1, Sme2.5_27655.1_g00001.1, Sme2.5_01650.1_g00009.1, Sme2.5_04193.1_g00002.1, Sme2.5_00437.1_g00010.1, Sme2.5_04060.1_g00004.1, Sme2.5_00549.1_g00004.1, Sme2.5_04776.1_g00006.1, Sme2.5_05987.1_g00001.1, Sme2.5_00631.1_g00001.1, Sme2.5_08426.1_g00002.1, Sme2.5_11027.1_g00002.1, Sme2.5_01894.1_g00008.1, Sme2.5_21062.1_g00001.1, Sme2.5_00934.1_g00006.1, Sme2.5_03297.1_g00004.1, Sme2.5_00965.1_g00001.1, Sme2.5_11147.1_g00002.1, Sme2.5_02648.1_g00004.1, Sme2.5_00057.1_g00002.1, Sme2.5_02354.1_g00003.1, Sme2.5_09064.1_g00001.1,
Sme2.5_10889.1_g00001.1, Sme2.5_01141.1_g00004.1, Sme2.5_09166.1_g00003.1, Sme2.5_00791.1_g00007.1, Sme2.5_13475.1_g00001.1, Sme2.5_02184.1_g00003.1, Sme2.5_00339.1_g00003.1, Sme2.5_02117.1_g00008.1, Sme2.5_01377.1_g00003.1, Sme2.5_03681.1_g00006.1, Sme2.5_09238.1_g00002.1, Sme2.5_15071.1_g00002.1, Sme2.5_03284.1_g00002.1, Sme2.5_02016.1_g00005.1, Sme2.5_04668.1_g00002.1, Sme2.5_01054.1_g00005.1, Sme2.5_00611.1_g00002.1, Sme2.5_03049.1_g00010.1, Sme2.5_01495.1_g00011.1, Sme2.5_17358.1_g00001.1, Sme2.5_04861.1_g00009.1, Sme2.5_04532.1_g00003.1, Sme2.5_08757.1_g00003.1, Sme2.5_07682.1_g00004.1, Sme2.5_11353.1_g00002.1,
Sme2.5_06839.1_g00005.1, Sme2.5_04114.1_g00006.1, Sme2.5_01171.1_g00008.1, Sme2.5_29835.1_g00001.1, Sme2.5_01630.1_g00006.1, Sme2.5_01862.1_g00006.1, Sme2.5_03499.1_g00004.1, Sme2.5_07599.1_g00004.1, Sme2.5_04008.1_g00002.1, Sme2.5_01083.1_g00003.1, Sme2.5_00056.1_g00009.1, Sme2.5_02533.1_g00008.1, Sme2.5_00690.1_g00004.1, Sme2.5_00838.1_g00012.1, Sme2.5_01127.1_g00010.1, Sme2.5_00089.1_g00005.1, Sme2.5_00718.1_g00007.1, Sme2.5_07584.1_g00001.1, Sme2.5_02079.1_g00002.1, Sme2.5_09231.1_g00001.1, Sme2.5_02555.1_g00008.1, Sme2.5_00081.1_g00011.1, Sme2.5_10732.1_g00001.1, Sme2.5_04238.1_g00006.1, Sme2.5_01133.1_g00003.1,
Sme2.5_00085.1_g00041.1, Sme2.5_01766.1_g00004.1, Sme2.5_10323.1_g00002.1, Sme2.5_03616.1_g00008.1, Sme2.5_03945.1_g00009.1, Sme2.5_00182.1_g00011.1, Sme2.5_00001.1_g00039.1, Sme2.5_12117.1_g00001.1, Sme2.5_03766.1_g00005.1, Sme2.5_02884.1_g00004.1, Sme2.5_14305.1_g00001.1, Sme2.5_03810.1_g00005.1, Sme2.5_04509.1_g00002.1, Sme2.5_00015.1_g00003.1, Sme2.5_00064.1_g00016.1, Sme2.5_01984.1_g00008.1, Sme2.5_05449.1_g00002.1, Sme2.5_13457.1_g00002.1, Sme2.5_02397.1_g00010.1, Sme2.5_00922.1_g00008.1, Sme2.5_00988.1_g00014.1, Sme2.5_02998.1_g00003.1, Sme2.5_07359.1_g00002.1, Sme2.5_13150.1_g00002.1, Sme2.5_05530.1_g00004.1,
Sme2.5_01084.1_g00006.1, Sme2.5_13610.1_g00001.1, Sme2.5_00950.1_g00001.1, Sme2.5_02831.1_g00009.1, Sme2.5_04514.1_g00001.1, Sme2.5_02926.1_g00003.1, Sme2.5_10468.1_g00004.1, Sme2.5_11242.1_g00005.1, Sme2.5_05714.1_g00001.1, Sme2.5_05565.1_g00003.1, Sme2.5_17496.1_g00001.1, Sme2.5_10807.1_g00001.1, Sme2.5_08587.1_g00001.1, Sme2.5_01542.1_g00001.1, Sme2.5_00048.1_g00008.1, Sme2.5_06189.1_g00008.1, Sme2.5_01551.1_g00007.1, Sme2.5_03773.1_g00005.1, Sme2.5_16123.1_g00002.1, Sme2.5_04192.1_g00002.1, Sme2.5_07576.1_g00005.1, Sme2.5_08515.1_g00004.1, Sme2.5_02069.1_g00008.1, Sme2.5_03973.1_g00004.1, Sme2.5_01344.1_g00006.1,
Sme2.5_04771.1_g00010.1, Sme2.5_05494.1_g00003.1, Sme2.5_11708.1_g00004.1, Sme2.5_08105.1_g00001.1, Sme2.5_04358.1_g00003.1, Sme2.5_02835.1_g00005.1, Sme2.5_00050.1_g00015.1, Sme2.5_11628.1_g00003.1, Sme2.5_03866.1_g00002.1, Sme2.5_02452.1_g00002.1, Sme2.5_09063.1_g00001.1, Sme2.5_19773.1_g00001.1, Sme2.5_05801.1_g00001.1, Sme2.5_09469.1_g00001.1, Sme2.5_16243.1_g00003.1, Sme2.5_01156.1_g00002.1, Sme2.5_08790.1_g00002.1, Sme2.5_05445.1_g00004.1, Sme2.5_00148.1_g00018.1, Sme2.5_00286.1_g00016.1, Sme2.5_03121.1_g00007.1, Sme2.5_01130.1_g00001.1, Sme2.5_00297.1_g00018.1, Sme2.5_07242.1_g00003.1, Sme2.5_02418.1_g00002.1,
Sme2.5_00299.1_g00015.1, Sme2.5_00372.1_g00012.1, Sme2.5_05037.1_g00003.1, Sme2.5_01244.1_g00003.1, Sme2.5_00396.1_g00008.1, Sme2.5_00408.1_g00014.1, Sme2.5_08135.1_g00002.1, Sme2.5_02222.1_g00004.1, Sme2.5_01908.1_g00016.1, Sme2.5_04267.1_g00002.1, Sme2.5_00295.1_g00017.1, Sme2.5_01995.1_g00005.1, Sme2.5_01798.1_g00014.1, Sme2.5_00021.1_g00019.1, Sme2.5_00981.1_g00008.1, Sme2.5_00007.1_g00010.1, Sme2.5_21725.1_g00001.1, Sme2.5_00859.1_g00016.1, Sme2.5_02317.1_g00002.1, Sme2.5_00553.1_g00011.1, Sme2.5_19283.1_g00001.1, Sme2.5_02609.1_g00004.1, Sme2.5_06315.1_g00001.1, Sme2.5_01075.1_g00007.1, Sme2.5_15347.1_g00002.1,
Sme2.5_00632.1_g00014.1, Sme2.5_03402.1_g00004.1, Sme2.5_00550.1_g00003.1, Sme2.5_03700.1_g00005.1, Sme2.5_01519.1_g00005.1, Sme2.5_13523.1_g00002.1, Sme2.5_05887.1_g00005.1, Sme2.5_18848.1_g00001.1, Sme2.5_04507.1_g00004.1, Sme2.5_00018.1_g00004.1, Sme2.5_04102.1_g00003.1, Sme2.5_00212.1_g00025.1, Sme2.5_00264.1_g00008.1, Sme2.5_00567.1_g00006.1, Sme2.5_13469.1_g00001.1, Sme2.5_09810.1_g00004.1, Sme2.5_11902.1_g00003.1, Sme2.5_00836.1_g00011.1, Sme2.5_02158.1_g00005.1, Sme2.5_00368.1_g00016.1, Sme2.5_00156.1_g00003.1, Sme2.5_09786.1_g00002.1, Sme2.5_00078.1_g00004.1, Sme2.5_01786.1_g00007.1, Sme2.5_00552.1_g00005.1,
Sme2.5_16193.1_g00001.1, Sme2.5_01073.1_g00010.1, Sme2.5_07273.1_g00002.1, Sme2.5_00297.1_g00020.1, Sme2.5_00328.1_g00034.1, Sme2.5_17205.1_g00001.1, Sme2.5_03198.1_g00004.1, Sme2.5_03035.1_g00002.1, Sme2.5_00170.1_g00017.1, Sme2.5_18965.1_g00002.1, Sme2.5_03509.1_g00002.1, Sme2.5_01887.1_g00007.1, Sme2.5_07000.1_g00001.1, Sme2.5_05648.1_g00003.1, Sme2.5_03434.1_g00001.1, Sme2.5_01244.1_g00002.1, Sme2.5_01506.1_g00002.1, Sme2.5_00961.1_g00004.1, Sme2.5_02738.1_g00008.1, Sme2.5_11410.1_g00003.1, Sme2.5_00935.1_g00009.1, Sme2.5_14690.1_g00001.1, Sme2.5_00073.1_g00014.1, Sme2.5_03651.1_g00001.1, Sme2.5_30820.1_g00001.1,
Sme2.5_00037.1_g00005.1, Sme2.5_00377.1_g00013.1, Sme2.5_00678.1_g00015.1, Sme2.5_12898.1_g00001.1, Sme2.5_12801.1_g00001.1, Sme2.5_05790.1_g00005.1, Sme2.5_13242.1_g00002.1, Sme2.5_05127.1_g00001.1, Sme2.5_16024.1_g00002.1, Sme2.5_18404.1_g00003.1, Sme2.5_00710.1_g00010.1, Sme2.5_06267.1_g00005.1, Sme2.5_04061.1_g00001.1, Sme2.5_07073.1_g00002.1, Sme2.5_03719.1_g00001.1, Sme2.5_01265.1_g00009.1, Sme2.5_15248.1_g00001.1, Sme2.5_03509.1_g00003.1, Sme2.5_13357.1_g00003.1, Sme2.5_00201.1_g00014.1, Sme2.5_01649.1_g00002.1, Sme2.5_02085.1_g00004.1, Sme2.5_01800.1_g00001.1, Sme2.5_08157.1_g00004.1, Sme2.5_16585.1_g00001.1,
Sme2.5_00756.1_g00008.1, Sme2.5_07406.1_g00003.1, Sme2.5_03793.1_g00003.1, Sme2.5_10223.1_g00002.1, Sme2.5_00824.1_g00006.1, Sme2.5_01262.1_g00007.1, Sme2.5_11196.1_g00002.1, Sme2.5_03453.1_g00005.1, Sme2.5_02973.1_g00005.1, Sme2.5_16218.1_g00001.1, Sme2.5_06007.1_g00001.1, Sme2.5_29947.1_g00001.1, Sme2.5_01961.1_g00004.1, Sme2.5_11465.1_g00003.1, Sme2.5_26108.1_g00001.1, Sme2.5_00352.1_g00013.1, Sme2.5_08268.1_g00002.1, Sme2.5_00114.1_g00017.1, Sme2.5_06619.1_g00008.1, Sme2.5_07790.1_g00006.1, Sme2.5_03478.1_g00002.1, Sme2.5_23752.1_g00001.1, Sme2.5_06238.1_g00003.1, Sme2.5_10153.1_g00002.1, Sme2.5_00278.1_g00002.1
